Membrane Metabolism in Belliella pelovolcani DSM 46698
Subsystem of EMBL GEMs Belliella pelovolcani DSM 46698, a genome-scale metabolic model of Belliella pelovolcani DSM 46698. It holds 10 reactions.
The model file names no subsystems; reactions are grouped by the subsystem or pathway that their identifiers have in BiGG, VMH, KEGG or MetaCyc, so a group may be only a fragment of its pathway.

1. FASm220
   3 H+ + (S)-Methylmalonyl-CoA + 2 NADPH + Arachidic acid -> CO2 + CoA + H2O + 2 NADP+ + Methyl behenic acid  (cytosol)

2. FASm240
   3 H+ + (S)-Methylmalonyl-CoA + 2 NADPH + Methyl behenic acid -> CO2 + CoA + H2O + 2 NADP+ + Dimethyl lignoceric acid  (cytosol)

3. FASm260
   3 H+ + (S)-Methylmalonyl-CoA + 2 NADPH + Dimethyl lignoceric acid -> CO2 + CoA + H2O + 2 NADP+ + Tri-methyl hexacosanoate  (cytosol)

4. FASm280
   3 H+ + (S)-Methylmalonyl-CoA + 2 NADPH + Tri-methyl hexacosanoate -> CO2 + CoA + H2O + 2 NADP+ + Tetra-methyl octacosanoate  (cytosol)

5. PDIMAS
   2 H+ + 2 Tetra-methyl octacosanoate + Phthiocerol A -> 2 H2O + Phthiocerol dimycocerosate A (Mtb)  (cytosol)

6. GGLUCT2
   5 L Glutamyl L alanine -> L-Alanine + 5-Oxoproline  (cytosol)

7. PREPTHS
   14 H+ + 2 Malonyl-CoA + 2 (S)-Methylmalonyl-CoA + 10 NADPH + Eicosanoyl-ACP (n-C20:0) -> 2 CO2 + 4 CoA + 5 H2O + 10 NADP+ + Phthiocerol precursor bound ACP  (cytosol)

8. PREPHACPH
   H2O + Phthiocerol precursor bound ACP -> Acyl carrier protein + H+ + Phthiocerol precursor  (cytosol)

9. PHTHDLS
   H+ + Phthiocerol precursor -> CO2 + Phthiodolone  (cytosol)

10. PHTHS
   S-Adenosyl-L-methionine + NADPH + Phthiodolone -> S-Adenosyl-L-homocysteine + NADP+ + Phthiocerol A  (cytosol)